A KEGG organism pathway
Organism: Coprobacter fastidiosus (Prokaryotes > Bacteria > Bacteroidota > Coprobacter)
Derived from the reference map by orthology, which does not show that the pathway is active here.

[Reaction sequence 1]
Step 1: Acetyl-CoA <=> Acetyl phosphate. Acetyl-CoA + Orthophosphate <=> CoA + Acetyl phosphate (R00230, EC 2.3.1.8). Catalysed by phosphate acetyltransferase: pta (Cfast33896_15010).
Step 2: Acetyl phosphate <=> Acetate. ATP + Acetate <=> ADP + Acetyl phosphate (R00315, EC 2.7.2.1). Catalysed by acetate kinase: Cfast33896_15020.

[Further reactions]
- L-Cysteate => Taurine. L-Cysteate <=> Taurine + CO2 (R01682, EC 4.1.1.15). Catalysed by glutamate decarboxylase: Cfast33896_20780.
- 3-Sulfino-L-alanine => Hypotaurine. 3-Sulfino-L-alanine <=> Hypotaurine + CO2 (R02466, EC 4.1.1.15). Catalysed by glutamate decarboxylase: Cfast33896_20780.

Name of this pathway: Taurine and hypotaurine metabolism - Coprobacter fastidiosus
KEGG pathway cfas00430
Class: Metabolism > Metabolism of other amino acids

[Modules complete in this genome]
- Phosphate acetyltransferase-acetate kinase pathway, acetyl-CoA => acetate (M00579)
